Lipopolysaccharide biosynthesis - Pseudomonas multiresinivorans
KEGG pathway pmui00540
Organism: Pseudomonas multiresinivorans (Prokaryotes > Bacteria > other Gammaproteobacteria > Pseudomonas)
Projected from a reference pathway through KEGG orthologs, so not all of it need apply to this organism.
Class: Metabolism > Glycan biosynthesis and metabolism

Lipopolysaccharide (LPS) is the major component of the outer membrane of Gram-negative bacteria consisting of three domains: a hydrophobic anchor called lipid A, a non-repeating core oligosaccharide (OS) and a repetitive glycan polymer called O-antigen or O-polysaccharide (O-PS). The enzymes for the biosynthesis of lipid A are well conserved among Gram-negative bacterial species. The core OS connecting lipid A with O-antigen is divided into inner and outer parts. Five core types, K-12 and R1-R4, are identified in Escherichia coli, with the common inner part composed of Kdo (ketodeoxyoctulosonic acid) and Hep (heptose) residues and the outer part made of various sugar residues. O-antigen is the most variable part used for serotyping of pathogenic Escherichia coli, where about 170 types are known. All three domains are involved in toxicity, pathogenicity, antimicrobial resistance and other activities.

KDO2-lipid A biosynthesis, Raetz pathway, LpxL-LpxM type (module M00060, partly present)
1. UDP-N-acetyl-alpha-D-glucosamine => UDP-3-O-(3-hydroxytetradecanoyl)-N-acetylglucosamine. (3R)-3-Hydroxytetradecanoyl-[acyl-carrier protein] + UDP-N-acetyl-alpha-D-glucosamine <=> Acyl-carrier protein + UDP-3-O-(3-hydroxytetradecanoyl)-N-acetylglucosamine (R04567, EC 2.3.1.129). Catalysed by UDP-N-acetylglucosamine acyltransferase: lpxA (G4G71_24635).
2. UDP-3-O-(3-hydroxytetradecanoyl)-N-acetylglucosamine => UDP-3-O-(3-hydroxytetradecanoyl)-D-glucosamine. UDP-3-O-(3-hydroxytetradecanoyl)-N-acetylglucosamine + H2O <=> UDP-3-O-(3-hydroxytetradecanoyl)-D-glucosamine + Acetate (R04587, EC 3.5.1.108). Catalysed by UDP-3-O-[3-hydroxymyristoyl] N-acetylglucosamine deacetylase: G4G71_26815.
3. UDP-3-O-(3-hydroxytetradecanoyl)-D-glucosamine => UDP-2,3-bis(3-hydroxytetradecanoyl)glucosamine. UDP-3-O-(3-hydroxytetradecanoyl)-D-glucosamine + (3R)-3-Hydroxytetradecanoyl-[acyl-carrier protein] <=> UDP-2,3-bis(3-hydroxytetradecanoyl)glucosamine + Acyl-carrier protein (R04550, EC 2.3.1.191). Catalysed by UDP-3-O-[3-hydroxymyristoyl] glucosamine N-acyltransferase: lpxD (G4G71_24645).
4. UDP-2,3-bis(3-hydroxytetradecanoyl)glucosamine => Lipid X. UDP-2,3-bis(3-hydroxytetradecanoyl)glucosamine + H2O <=> UMP + Lipid X (R04549, EC 3.6.1.54). Catalysed by UDP-2,3-diacylglucosamine hydrolase: lpxH (G4G71_22470).
5. UDP-2,3-bis(3-hydroxytetradecanoyl)glucosamine + Lipid X => Lipid A disaccharide. UDP-2,3-bis(3-hydroxytetradecanoyl)glucosamine + Lipid X <=> UDP + Lipid A disaccharide (R04606, EC 2.4.1.182). Catalysed by lipid-A-disaccharide synthase: lpxB (G4G71_24630).
6. Lipid A disaccharide => 2,3,2'3'-Tetrakis(3-hydroxytetradecanoyl)-D-glucosaminyl-1,6-beta-D-glucosamine 1,4'-bisphosphate. ATP + Lipid A disaccharide <=> ADP + 2,3,2'3'-Tetrakis(3-hydroxytetradecanoyl)-D-glucosaminyl-1,6-beta-D-glucosamine 1,4'-bisphosphate (R04657, EC 2.7.1.130). Catalysed by tetraacyldisaccharide 4'-kinase: G4G71_20155.
7. 2,3,2'3'-Tetrakis(3-hydroxytetradecanoyl)-D-glucosaminyl-1,6-beta-D-glucosamine 1,4'-bisphosphate => 3-Deoxy-D-manno-octulosonyl-lipid IV(A). 2,3,2'3'-Tetrakis(3-hydroxytetradecanoyl)-D-glucosaminyl-1,6-beta-D-glucosamine 1,4'-bisphosphate + CMP-3-deoxy-D-manno-octulosonate <=> 3-Deoxy-D-manno-octulosonyl-lipid IV(A) + CMP (R04658, EC 2.4.99.12). Catalysed by 3-deoxy-D-manno-octulosonic-acid transferase: G4G71_05745.
8. 3-Deoxy-D-manno-octulosonyl-lipid IV(A) => KDO2-lipid IVA. 3-Deoxy-D-manno-octulosonyl-lipid IV(A) + CMP-3-deoxy-D-manno-octulosonate <=> KDO2-lipid IVA + CMP (R05074, EC 2.4.99.13). Catalysed by 3-deoxy-D-manno-octulosonic-acid transferase: G4G71_05745.
9. KDO2-lipid IVA => Lauroyl-KDO2-lipid IV(A). Dodecanoyl-[acyl-carrier protein] + KDO2-lipid IVA <=> Lauroyl-KDO2-lipid IV(A) + Acyl-carrier protein (R05146, EC 2.3.1.241). Catalysed by Kdo2-lipid IVA lauroyltransferase/acyltransferase: G4G71_02755.
10. Lauroyl-KDO2-lipid IV(A) => KDO2-lipid A. Reaction R05075. No gene is listed for this step.

Further reactions
* Undecaprenyl phosphate alpha-L-Ara4N + 2,3,2'3'-Tetrakis(3-hydroxytetradecanoyl)-D-glucosaminyl-1,6-beta-D-glucosamine 1,4'-bisphosphate => Lipid IIA. Undecaprenyl phosphate alpha-L-Ara4N + 2,3,2'3'-Tetrakis(3-hydroxytetradecanoyl)-D-glucosaminyl-1,6-beta-D-glucosamine 1,4'-bisphosphate <=> Lipid IIA + di-trans,poly-cis-Undecaprenyl phosphate (R09773, EC 2.4.2.43). Catalysed by 4-amino-4-deoxy-L-arabinose transferase: arnT (G4G71_27480).
* Lipid IVB => Deacyl-lipid IVB. Lipid IVB + H2O <=> Deacyl-lipid IVB + (R)-3-Hydroxymyristic acid (R12198, EC 3.1.1.-). Catalysed by lipid A 3-O-deacylase: G4G71_07920.
* Undecaprenyl phosphate alpha-L-Ara4N + Lipid IVB => Lipid IIB. Undecaprenyl phosphate alpha-L-Ara4N + Lipid IVB <=> Lipid IIB + di-trans,poly-cis-Undecaprenyl phosphate (R12207, EC 2.4.2.43). Catalysed by 4-amino-4-deoxy-L-arabinose transferase: arnT.
* 2,3,2'3'-Tetrakis(3-hydroxytetradecanoyl)-D-glucosaminyl-1,6-beta-D-glucosamine 1,4'-bisphosphate => Deacyl-lipid IVA. 2,3,2'3'-Tetrakis(3-hydroxytetradecanoyl)-D-glucosaminyl-1,6-beta-D-glucosamine 1,4'-bisphosphate + H2O <=> Deacyl-lipid IVA + (R)-3-Hydroxymyristic acid (R12199, EC 3.1.1.-). Catalysed by lipid A 3-O-deacylase: G4G71_07920.
* Undecaprenyl phosphate alpha-L-Ara4N + KDO2-lipid A => alpha-Kdo-(2->4)-alpha-Kdo-(2->6)-[4-P-L-Ara4N]-lipid A. KDO2-lipid A + Undecaprenyl phosphate alpha-L-Ara4N <=> alpha-Kdo-(2->4)-alpha-Kdo-(2->6)-[4-P-L-Ara4N]-lipid A + di-trans,poly-cis-Undecaprenyl phosphate (R09781, EC 2.4.2.43). Catalysed by 4-amino-4-deoxy-L-arabinose transferase: arnT.
* KDO2-lipid A => (S)-2-Hydroxymyristate-modified lipid A. KDO2-lipid A + 2-Oxoglutarate + Oxygen <=> (S)-2-Hydroxymyristate-modified lipid A + Succinate + CO2 (R12210, EC 1.14.11.-). Catalysed by beta-hydroxylase: G4G71_21865.
* Octadecanoyl-[acyl-carrier protein] + H. pylori KDO2-lipid IVA <=> Stearoyl-KDO2-lipid IVA + Acyl-carrier protein (R12193, EC 2.3.1.-). Catalysed by Kdo2-lipid IVA lauroyltransferase/acyltransferase: G4G71_02755.
* 3-Deoxy-D-manno-octulosonyl-lipid IV(A) + CMP-3-deoxy-D-manno-octulosonate <=> Di[3-deoxy-D-manno-octulosonyl]-lipid IV(A) + CMP (R06285, EC 2.4.99.13). Catalysed by 3-deoxy-D-manno-octulosonic-acid transferase: G4G71_05745.

Other genes on the map
* G4G71_10740: lipid
* lpxO (G4G71_27355): lipid
* G4G71_09775: phosphoethanolamine--lipid
* waaC (G4G71_05620): lipopolysaccharide heptosyltransferase I [K02841; EC 2.4.99.23]
* waaF (G4G71_05615): lipopolysaccharide heptosyltransferase II [K02843; EC 2.4.99.24]
* rfaP (G4G71_05630): lipopolysaccharide core heptose(I) kinase RfaP [K02848; EC 2.7.1.235]
* cptA (G4G71_27380): phosphoethanolamine transferase CptA [K19353; EC 2.7.8.-]
* G4G71_05625: glycosyltransferase family 4 protein [K02844; EC 2.4.1.-]
